Threonine biosynthesis in Kytococcus sedentarius DSM 20547

Genome GCF_000023925.1 (Actinomycetota); 3 of 3 orthologous groups present.

- ThrB, Homoserine kinase (COG0083; EC 2.7.1.39): KSED_RS07250 (WP_015779453.1, 297 aa)
  L-homoserine + ATP = O-phospho-L-homoserine + ADP + H(+)
- SrkA, Homoserine kinase (COG2334; EC 2.7.1.39): KSED_RS06955 (WP_015779394.1, 289 aa)
  L-homoserine + ATP = O-phospho-L-homoserine + ADP + H(+)
- ThrC, Threonine synthase (COG0498; EC 4.2.3.1): KSED_RS07245 (WP_015779452.1, 504 aa)
  O-phospho-L-homoserine + H2O = L-threonine + phosphate
